Organism: Luteimonas chenhongjianii. Proteins placed by automatic annotation (unreviewed entries).

Sub-pathway: (S)-tetrahydrodipicolinate from L-aspartate
Step 1 of 4: aspartate kinase (EC 2.7.2.4); homoserine dehydrogenase (EC 1.1.1.3). Genes: CNR27_01030 (A0A290XHL6)
  L-aspartate + ATP = 4-phospho-L-aspartate + ADP [RHEA:23776]
  L-homoserine + NADP(+) = L-aspartate 4-semialdehyde + NADPH + H(+) [RHEA:15761]
  L-homoserine + NAD(+) = L-aspartate 4-semialdehyde + NADH + H(+) [RHEA:15757]
Step 2 of 4: aspartate-semialdehyde dehydrogenase (EC 1.2.1.11). Genes: asd (CNR27_06950, A0A290XDR7)
  L-aspartate 4-semialdehyde + phosphate + NADP(+) = 4-phospho-L-aspartate + NADPH + H(+) [RHEA:24284]
Step 3 of 4: 4-hydroxy-tetrahydrodipicolinate synthase (EC 4.3.3.7). Genes: dapA (CNR27_06760, A0A290XDL3)
  L-aspartate 4-semialdehyde + pyruvate = (2S,4S)-4-hydroxy-2,3,4,5-tetrahydrodipicolinate + H2O + H(+) [RHEA:34171]
Step 4 of 4: 4-hydroxy-tetrahydrodipicolinate reductase (EC 1.17.1.8). Genes: dapB (CNR27_09275, A0A290XEN7)
  (S)-2,3,4,5-tetrahydrodipicolinate + NADP(+) + H2O = (2S,4S)-4-hydroxy-2,3,4,5-tetrahydrodipicolinate + NADPH + H(+) [RHEA:35331]
  (S)-2,3,4,5-tetrahydrodipicolinate + NAD(+) + H2O = (2S,4S)-4-hydroxy-2,3,4,5-tetrahydrodipicolinate + NADH + H(+) [RHEA:35323]

Sub-pathway: LL-2,6-diaminopimelate from (S)-tetrahydrodipicolinate (succinylase route)
Step 1 of 3: 2,3,4,5-tetrahydropyridine-2,6-dicarboxylate N-succinyltransferase (EC 2.3.1.117). Genes: dapD (CNR27_11485, A0A290XFQ7)
  (S)-2,3,4,5-tetrahydrodipicolinate + succinyl-CoA + H2O = (S)-2-succinylamino-6-oxoheptanedioate + CoA [RHEA:17325]
Step 3 of 3: succinyl-diaminopimelate desuccinylase (EC 3.5.1.18). Genes: dapE (CNR27_11475, A0A290XG14)
  N-succinyl-(2S,6S)-2,6-diaminopimelate + H2O = (2S,6S)-2,6-diaminopimelate + succinate [RHEA:22608]

Sub-pathway: DL-2,6-diaminopimelate from LL-2,6-diaminopimelate
Step 1 of 1: diaminopimelate epimerase (EC 5.1.1.7). Genes: dapF (CNR27_04345, A0A290XCD0)
  (2S,6S)-2,6-diaminopimelate = meso-2,6-diaminopimelate [RHEA:15393]

Not placed at a step:
Other members. Genes: CNR27_12545 (A0A290XGB3)

Pathway: L-lysine biosynthesis via DAP pathway (amino-acid biosynthesis) in Luteimonas chenhongjianii.
